Organism: Pseudomonas xionganensis. Proteins placed by automatic annotation (unreviewed entries).

Member: S-methyl-5'-thioinosine phosphorylase (EC 2.4.2.44). Genes: GJV18_12295 (A0A6I4KWG5)
  S-methyl-5'-thioinosine + phosphate = 5-(methylsulfanyl)-alpha-D-ribose 1-phosphate + hypoxanthine [RHEA:30643]

Pathway: purine nucleoside salvage (purine metabolism) in Pseudomonas xionganensis.
